# sstr3
Organism: Xenopus tropicalis

Ligands in cell-cell communication lists:
sst: listed by ConnectomeDB2025; inferred from the human pair; PMID 1337145, 7988476, 8097479